Phenylalanine, tyrosine and tryptophan biosynthesis in Corynebacterium macginleyi
Subsystem of 38290.32 (emmamglass/ProbioticsAndWomensHealth), a genome-scale metabolic model of Corynebacterium macginleyi. It holds 18 reactions and 22 genes.
The model file names no subsystems; reactions are grouped by the subsystem or pathway that their identifiers have in BiGG, VMH, KEGG or MetaCyc, so a group may be only a fragment of its pathway.
Gene identifiers with a prefix, such as cfc:CFLV_08345, appear to be sequence matches in KEGG and can belong to other species.

1. Dahpsyn-Rxn.N, EC 2.5.1.54, 4.1.2.15
   Phosphoenolpyruvate + D-Erythrose4-phosphate + H2O => DAHP + Phosphate  (cytosol)
   Genes: cfc:CFLV_08345

2. 3-Dehydroquinate-Synthase-Rxn.D, EC 4.2.3.4
   DAHP => Phosphate + 5-Dehydroquinate  (cytosol)
   Genes: cstr:CBE89_06670

3. 3-DEHYDROQUINATE-DEHYDRATASE-RXN, EC 4.2.1.10
   5-Dehydroquinate <=> 3-Dehydroshikimate + H2O  (cytosol)
   Genes: cfc:CFLV_06810

4. Shikimate 5-Dehydrogenase, EC 1.1.1.25, 1.1.1.282
   Shikimate + NADP <=> NADPH + H+ + 3-Dehydroshikimate  (cytosol)
   Genes: csp:WM42_2593

5. L-Arogenate hydro-lyase (decarboxylating), EC 4.2.1.51, 4.2.1.91
   Pretyrosine + H+ => L-Phenylalanine + H2O + CO2  (cytosol)
   Genes: cfc:CFLV_11980 or cun:Cul210932_2191 or cvi:CV_0224 or cmai:BFX80_12140

6. ATP:shikimate 3-phosphotransferase, EC 2.7.1.71
   ATP + Shikimate <=> ADP + H+ + 3-phosphoshikimate  (cytosol)
   Genes: cstr:CBE89_06665

7. 3-Phosphoshikimate 1-Carboxyvinyltransferase, EC 2.5.1.19
   3-phosphoshikimate + Phosphoenolpyruvate => Phosphate + 5-O--1-Carboxyvinyl-3-phosphoshikimate  (cytosol)
   Genes: cstr:CBE89_10115

8. Chorismate Synthase, EC 4.2.3.5
   5-O--1-Carboxyvinyl-3-phosphoshikimate => Phosphate + Chorismate  (cytosol)
   Genes: csta:CSTAT_06220 or brv:CFK39_00005

9. ANS, EC 4.1.3.27
   Chorismate + L-Glutamine => Pyruvate + Anthranilate + L-Glutamate + H+  (cytosol)
   Genes: cstr:CBE89_01280 or ccj:UL81_11425

10. ANPRT, EC 2.4.2.18
   Anthranilate + PRPP => N-5-phosphoribosyl-anthranilate + PPi + H+  (cytosol)
   Genes: daa:AKL17_1428 or car:cauri_2509

11. Pra Isomerase, EC 5.3.1.24
   N-5-phosphoribosyl-anthranilate <=> 1-(2-carboxyphenylamino)-1-deoxyribulose 5-phosphate  (cytosol)
   Genes: csp:WM42_1470

12. 1-(2-Carboxyphenylamino)-1-deoxy-D-ribulose-5-phosphate, EC 4.1.1.48
   1-(2-carboxyphenylamino)-1-deoxyribulose 5-phosphate + H+ => H2O + CO2 + Indoleglycerol phosphate  (cytosol)
   Genes: csp:WM42_2335 or csp:WM42_1470

13. (1S,2R)-1-C-(Indol-3-Yl)Glycerol 3-Phosphate D-Glyceraldehyde-3-Phosphate-Lyase, EC 4.1.2.8, 4.2.1.20
   Indoleglycerol phosphate <=> Glyceraldehyde3-phosphate + indol  (cytosol)
   Genes: csp:WM42_1469 or cmq:B840_12355

14. L-Serine hydro-lyase (adding indoleglycerol-phosphate), EC 4.2.1.122, 4.2.1.20
   L-Serine + indol => L-Tryptophan + H2O  (cytosol)
   Genes: csp:WM42_1469 or cmq:B840_12355

15. Chorismate Pyruvate-Lyase (Amino-Accepting; Anthranilate-Forming), EC 4.1.3.27
   NH3 + Chorismate => H2O + Pyruvate + H+ + Anthranilate  (cytosol)
   Genes: cstr:CBE89_01280 or ccj:UL81_11425

16. Chorismate Mutase, EC 5.4.99.5
   Chorismate => Prephenate  (cytosol)
   Genes: ccj:UL81_03710

17. Prephenate Dehydratase, EC 4.2.1.51, 4.2.1.91
   Prephenate + H+ => Phenylpyruvate + H2O + CO2  (cytosol)
   Genes: cfc:CFLV_11980 or cun:Cul210932_2191 or cvi:CV_0224 or cmai:BFX80_12140

18. Prephenate Dehydrogenase, EC 1.3.1.12
   NAD + Prephenate => NADH + CO2 + p-hydroxyphenylpyruvate  (cytosol)
   Genes: cstr:CBE89_13050

Genes: cfc:CFLV_08345, cstr:CBE89_01280, ccj:UL81_11425, csp:WM42_1469, cmq:B840_12355, csta:CSTAT_06220, brv:CFK39_00005, daa:AKL17_1428, car:cauri_2509, csp:WM42_2335, csp:WM42_1470, cfc:CFLV_11980, cun:Cul210932_2191, cvi:CV_0224, cmai:BFX80_12140, cfc:CFLV_06810, ccj:UL81_03710, csp:WM42_2593, cstr:CBE89_10115, cstr:CBE89_06665, cstr:CBE89_06670, cstr:CBE89_13050